One subsystem of EMBL GEMs Citreicella marina DSM 26424, a genome-scale metabolic model of Citreicella marina DSM 26424: 36 reactions and 32 genes.
The model file names no subsystems; reactions are grouped by the subsystem or pathway that their identifiers have in BiGG, VMH, KEGG or MetaCyc, so a group may be only a fragment of its pathway.

- N2-Acetyl-L-ornithine + H2O -> Acetate + Ornithine in the cytosol. Acetylornithine deacetylase (EC 3.5.1.16), encoded by WP_089846118.1.
- Carbamoyl phosphate + Ornithine <-> L-Citrulline + H+ + Phosphate in the cytosol. Ornithine carbamoyltransferase (EC 2.1.3.3), encoded by WP_089844558.1 or WP_089845383.1.
- L-Aspartate + ATP + L-Citrulline -> AMP + N(omega)-(L-Arginino)succinate + H+ + Diphosphate in the cytosol. Argininosuccinate synthase (EC 6.3.4.5), encoded by WP_089847529.1.
- N(omega)-(L-Arginino)succinate <-> L-Arginine + Fumarate in the cytosol. Argininosuccinate lyase (EC 4.3.2.1), encoded by WP_089842649.1.
- L-Arginine + H+ -> Agmatine + CO2 in the cytosol. Arginine decarboxylase (EC 4.1.1.19), encoded by VK682_RS18940 [WP_089851875_1].
- Agmatine + H2O -> Putrescine + Urea in the cytosol. Agmatinase (EC 3.5.3.11), encoded by speB [WP_089851069_1].
- 2-Oxoglutarate + Putrescine -> 4-Aminobutanal + L-Glutamate in the cytosol. Putrescine Transaminase (EC 2.6.1.82), no gene assigned.
- 4-Aminobutanal + H2O + NAD+ -> 4-Aminobutanoate + 2 H+ + NADH in the cytosol. Aminobutyraldehyde dehydrogenase (EC 1.2.1.3), encoded by VK682_RS23770 [WP_089851560_1].
- 4-Aminobutanoate + 2-Oxoglutarate -> L-Glutamate + Succinic semialdehyde in the cytosol. 4-aminobutyrate transaminase (EC 2.6.1.19), encoded by WP_089844560.1.
- Acetyl-CoA + L-Glutamate -> N-Acetyl-L-glutamate + CoA + H+ in the cytosol. N-acetylglutamate synthase (EC 2.3.1.1), encoded by WP_089843936.1.
- N-Acetyl-L-glutamate + ATP -> N-Acetyl-L-glutamyl 5-phosphate + ADP in the cytosol. Acetylglutamate kinase (EC 2.7.2.8), encoded by argB [WP_089843574_1].
- N-Acetyl-L-glutamate 5-semialdehyde + NADP+ + Phosphate <-> N-Acetyl-L-glutamyl 5-phosphate + H+ + NADPH in the cytosol. N-acetyl-g-glutamyl-phosphate reductase (EC 1.2.1.38), encoded by WP_089846780.1 or WP_089848372.1.
- N2-Acetyl-L-ornithine + 2-Oxoglutarate <-> N-Acetyl-L-glutamate 5-semialdehyde + L-Glutamate in the cytosol. Acetylornithine transaminase (EC 2.6.1.11), encoded by WP_089844560.1.
- N-Acetyl-L-glutamate 5-semialdehyde + H2O -> Acetate + L-Glutamate 5-semialdehyde in the cytosol. N-acetylornithine deacetylase, encoded by WP_089846118.1.
- L-Glutamate 5-semialdehyde -> 1-Pyrroline-5-carboxylate + H+ + H2O in the cytosol. L-glutamate 5-semialdehyde dehydratase (spontaneous), spontaneous (no gene).
- 1-Pyrroline-5-carboxylate + 2 H2O + NAD+ -> L-Glutamate + H+ + NADH in the cytosol. 1-pyrroline-5-carboxylate dehydrogenase (EC 1.5.1.12), encoded by WP_089848890.1.
- ATP + L-Glutamate -> ADP + L-Glutamate 5-phosphate in the cytosol. Glutamate 5-kinase (EC 2.7.2.11), encoded by WP_089847848.1.
- L-Glutamate 5-phosphate + H+ + NADPH -> L-Glutamate 5-semialdehyde + NADP+ + Phosphate in the cytosol. Glutamate-5-semialdehyde dehydrogenase (EC 1.2.1.41), encoded by WP_089848164.1.
- 1-Pyrroline-5-carboxylate + 2 H+ + NADPH -> NADP+ + L-Proline in the cytosol. Pyrroline-5-carboxylate reductase (EC 1.5.1.2), encoded by WP_089842142.1.
- FAD + L-Proline -> 1-Pyrroline-5-carboxylate + FADH2 + H+ in the cytosol. Proline dehydrogenase (EC 1.5.99.8), encoded by WP_089848890.1.
- H2O + NAD+ + Succinic semialdehyde -> 2 H+ + NADH + Succinate in the cytosol. Succinate-semialdehyde dehydrogenase (NAD) (EC 1.2.1.24), encoded by WP_089844540.1 or WP_089847691.1 or WP_089848582.1.
- H2O + NADP+ + Succinic semialdehyde -> 2 H+ + NADPH + Succinate in the cytosol. Succinate-semialdehyde dehydrogenase (NADP) (EC 1.2.1.79), encoded by WP_089843213.1 or WP_089844540.1 or WP_089847691.1.
- L-Arginine + Pyruvate <-> L-Alanine + 2-Oxoarginine in the cytosol. L Arginine pyruvate transaminase (EC 2.6.1.84), encoded by WP_089851113.1.
- H+ + 2-Oxoarginine -> CO2 + 4-Guanidinobutanal in the cytosol. Oxoarginine decarboxylase (EC 4.1.1.75), encoded by WP_089844727.1.
- H2O + NAD+ + 4-Guanidinobutanal -> 2 H+ + NADH + 4 Guanidinobutanoate in the cytosol. 4 Guanidinobutanoate (EC 1.2.1.54), encoded by WP_089845321.1.
- H2O + 4 Guanidinobutanoate -> 4-Aminobutanoate + Urea in the cytosol. 4-Guanidinobutanoate amidinohydrolase (EC 3.5.3.7), encoded by WP_089841998.1.
- L-Arginine + Succinyl-CoA -> CoA + H+ + N2-Succinyl-L-arginine in the cytosol. Arginine succinyltransferase (EC 2.3.1.109), no gene assigned.
- 2 H+ + 2 H2O + N2-Succinyl-L-arginine -> CO2 + 2 Ammonium + N2-Succinyl-L-ornithine in the cytosol. Succinylarginine dihydrolase (EC 3.5.3.23), encoded by WP_089844560.1.
- 2-Oxoglutarate + N2-Succinyl-L-ornithine -> L-Glutamate + N2-Succinyl-L-glutamate 5-semialdehyde in the cytosol. Succinylornithine transaminase (EC 2.6.1.81), encoded by WP_089844560.1.
- H2O + NAD+ + N2-Succinyl-L-glutamate 5-semialdehyde -> 2 H+ + NADH + N2-Succinyl-L-glutamate in the cytosol. Succinylglutamic semialdehyde dehydrogenase (EC 1.2.1.71), no gene assigned.
- H2O + N2-Succinyl-L-glutamate -> L-Glutamate + Succinate in the cytosol. Succinylglutamate desuccinylase (EC 3.5.1.96), no gene assigned.
- Ornithine -> Ammonium + L-Proline in the cytosol. Ornithine cyclodeaminase (EC 4.3.1.12), encoded by WP_089846489.1.
- H+ + Ornithine -> CO2 + Putrescine in the cytosol. Ornithine Decarboxylase (EC 4.1.1.17), encoded by WP_089848975.1.
- 2-Oxoglutarate + Ornithine -> L-Glutamate + L-Glutamate 5-semialdehyde in the cytosol. Ornithine transaminase (EC 2.6.1.13), encoded by WP_089844560.1.
- H2O + L-Prolinylglycine -> Glycine + L-Proline in the cytosol. Aminopeptidase (pro-gly), encoded by WP_089842003.1 or WP_089850309.1 or WP_089851095.1.
- 2 ATP + L-Glutamine + H2O + Bicarbonate -> 2 ADP + Carbamoyl phosphate + L-Glutamate + 2 H+ + Phosphate in the cytosol. Carbamoyl-phosphate synthase (glutamine-hydrolysing) (EC 6.3.5.5), encoded by WP_089842830.1 or carA [WP_089846637_1] or (WP_089842830.1 and carA [WP_089846637_1]).

Subsystem: Arginine and proline metabolism